# RNA processing > mRNA silencing > miRNA pathway > pri-miRNA-DCL1 association factor (DAWDLE)

Organism: Tripterygium wilfordii
Source: MapMan bin assignment (PLAZA 5.0)

Genes assigned to this bin (1):
- TWI38G1498

Identifier: 16.9.2.2
Parent bin: RNA processing > mRNA silencing > miRNA pathway
